Protein lipoylation via endogenous pathway in Metapseudomonas resinovorans NBRC 106553

Class: Protein modification. Proteins placed by automatic annotation (unreviewed entries).

Sub-pathway: protein N(6)-(lipoyl)lysine from octanoyl-[acyl-carrier-protein]
Step 1 of 2: lipoyl(octanoyl) transferase (EC 2.3.1.181). Genes: lipB (PCA10_08030, S6AFI0)
  octanoyl-[ACP] + L-lysyl-[protein] = N(6)-octanoyl-L-lysyl-[protein] + holo-[ACP] + H(+) [RHEA:17665]
Step 2 of 2: lipoyl synthase (EC 2.8.1.8). Genes: lipA (PCA10_08040, S6ARE0), lipA (PCA10_43490, S6AYY7)
  [[Fe-S] cluster scaffold protein carrying a second [4Fe-4S](2+) cluster] + N(6)-octanoyl-L-lysyl-[protein] + 2 oxidized [2Fe-2S]-[ferredoxin] + 2 S-adenosyl-L-methionine + 4 H(+) = [[Fe-S] cluster scaffold protein] + N(6)-[(R)-dihydrolipoyl]-L-lysyl-[protein] + 4 Fe(3+) + 2 hydrogen sulfide + 2 5'-deoxyadenosine + 2 L-methionine + 2 reduced [2Fe-2S]-[ferredoxin] [RHEA:16585]
